L-isoleucine biosynthesis in Prunus yedoensis var. nudiflora

Class: Amino-acid biosynthesis. Proteins placed by automatic annotation (unreviewed entries).

Sub-pathway: 2-oxobutanoate from L-threonine
Step 1 of 1: threonine ammonia-lyase (EC 4.3.1.19). Genes: Pyn_10993 (A0A314UQC2), Pyn_00066 (A0A315A4J5)
  L-threonine = 2-oxobutanoate + NH4(+) [RHEA:22108]

Sub-pathway: L-isoleucine from 2-oxobutanoate
Step 1 of 4: acetolactate synthase (EC 2.2.1.6). Genes: Pyn_19110 (A0A314XMN7)
  2 pyruvate + H(+) = (2S)-2-acetolactate + CO2 [RHEA:25249]
Step 2 of 4: ketol-acid reductoisomerase (NADP(+)) (EC 1.1.1.86); ketol-acid reductoisomerase [NAD(P)(+)] (EC 1.1.1.383). Genes: Pyn_25290 (A0A314UNK1)
  (2R)-2,3-dihydroxy-3-methylbutanoate + NADP(+) = (2S)-2-acetolactate + NADPH + H(+) [RHEA:22068]
  (2R,3R)-2,3-dihydroxy-3-methylpentanoate + NADP(+) = (S)-2-ethyl-2-hydroxy-3-oxobutanoate + NADPH + H(+) [RHEA:13493]
Step 3 of 4: dihydroxy-acid dehydratase (EC 4.2.1.9). Genes: Pyn_01487 (A0A314UJR3), Pyn_41116 (A0A314XSL6)
  (2R,3R)-2,3-dihydroxy-3-methylpentanoate = (S)-3-methyl-2-oxopentanoate + H2O [RHEA:27694]
  (2R)-2,3-dihydroxy-3-methylbutanoate = 3-methyl-2-oxobutanoate + H2O [RHEA:24809]

Not placed at a step:
Other members. Genes: Pyn_31575 (A0A314XYW1), Pyn_01451 (A0A314YEH0), Pyn_33876 (A0A314ZN84), Pyn_19848 (A0A314ZT23)
